# ANPEP
Organism: Homo sapiens
Modification: phosphorylation
Evidence: text mining, prediction, high-throughput screens or automatic expansion of pathway diagrams; not curated as such by hand; the effect may be indirect
Protein name: Aminopeptidase N

Proteins and sites reported downstream:
BCKDK: Ser31 [REACH; PMID 32457292]
EPHA2: Ser897 [REACH; PMID 29048432]
NOS3: Ser1177 [REACH; PMID 26453924]